7-cyano-7-deazaguanine biosynthesis in Granulicella mallensis MP5ACTX8

Class: Purine metabolism. Proteins placed by automatic annotation (unreviewed entries).

Member: 6-carboxytetrahydropterin synthase (EC 4.1.2.50). Genes: AciX8_3617 (G8NYD9), AciX8_3618 (G8NYE0), AciX8_4818 (G8NYM8)
  7,8-dihydroneopterin 3'-triphosphate + H2O = 6-carboxy-5,6,7,8-tetrahydropterin + triphosphate + acetaldehyde + 2 H(+) [RHEA:27966]
Member: 7-carboxy-7-deazaguanine synthase (EC 4.3.99.3). Genes: queE (AciX8_4817, G8NYM7)
  6-carboxy-5,6,7,8-tetrahydropterin + H(+) = 7-carboxy-7-carbaguanine + NH4(+) [RHEA:27974]
Member: 7-cyano-7-deazaguanine synthase (EC 6.3.4.20). Genes: queC (AciX8_0520, G8NPF1)
  7-carboxy-7-carbaguanine + NH4(+) + 2 ATP = 7-cyano-7-carbaguanine + 2 AMP + 2 diphosphate + 2 H(+) [RHEA:27982]
